RNA processing > organelle machinery > RNA modification > tRNA modification > GTPase (TrmE)
Aquilegia oxysepala, MapMan bin assignment (PLAZA 5.0)

Identifier: 16.11.3.1.2
Parent bin: RNA processing > organelle machinery > RNA modification > tRNA modification

Genes assigned to this bin (1):
- Aqoxy1G01853
